Fatty acid biosynthesis in Aurantiacibacter marinus

Class: Lipid metabolism. Proteins placed by automatic annotation (unreviewed entries).

Member: enoyl-[acyl-carrier-protein] reductase (NADH) (EC 1.3.1.9). Genes: AAV99_04455 (A0A0H0XQ82)
  a 2,3-saturated acyl-[ACP] + NAD(+) = a (2E)-enoyl-[ACP] + NADH + H(+) [RHEA:10240]
Member: beta-ketoacyl-[acyl-carrier-protein] synthase III (EC 2.3.1.180). Genes: fabH (AAV99_10890, A0A0H0XMJ1)
  malonyl-[ACP] + acetyl-CoA + H(+) = 3-oxobutanoyl-[ACP] + CO2 + CoA [RHEA:12080]
Member: 3-oxoacyl-[acyl-carrier-protein] reductase (EC 1.1.1.100). Genes: AAV99_08070 (A0A0H0XTN9)
  a (3R)-hydroxyacyl-[ACP] + NADP(+) = a 3-oxoacyl-[ACP] + NADPH + H(+) [RHEA:17397]
Member: beta-ketoacyl-[acyl-carrier-protein] synthase I (EC 2.3.1.41); beta-ketoacyl-[acyl-carrier-protein] synthase II (EC 2.3.1.179). Genes: AAV99_10320 (A0A0H0XM46)
  a fatty acyl-[ACP] + malonyl-[ACP] + H(+) = a 3-oxoacyl-[ACP] + holo-[ACP] + CO2 [RHEA:22836]
  (9Z)-hexadecenoyl-[ACP] + malonyl-[ACP] + H(+) = 3-oxo-(11Z)-octadecenoyl-[ACP] + holo-[ACP] + CO2 [RHEA:55040]
Other members. Genes: acpP (AAV99_10325, A0A0H0XMB6), AAV99_10730 (A0A0H0XMH2)
